Alanine and Aspartate Metabolism in Gemmatimonas phototrophica AP64
Subsystem of EMBL GEMs Gemmatimonas phototrophica AP64, a genome-scale metabolic model of Gemmatimonas phototrophica AP64. It holds 9 reactions and 14 genes.
The model file names no subsystems; reactions are grouped by the subsystem or pathway that their identifiers have in BiGG, VMH, KEGG or MetaCyc, so a group may be only a fragment of its pathway.

reaction | equation | compartment | EC | gene rule | PMID
ALAR: Alanine racemase | L-Alanine <=> D-Alanine | cytosol | 5.1.1.1 | WP_026850531.1 | -
ALATA_L: L-alanine transaminase | 2-Oxoglutarate + L-Alanine <=> L-Glutamate + Pyruvate | cytosol | 2.6.1.2 | WP_082820966.1 | -
ASPTA: Aspartate transaminase | 2-Oxoglutarate + L-Aspartate <=> L-Glutamate + Oxaloacetate | cytosol | 2.6.1.1 | WP_026848389.1 or WP_026849016.1 or WP_053334139.1 or WP_053334254.1 or WP_082820966.1 | -
ASADi: Aspartate semialdehyde dehydrogenase  irreversible | 4-Phospho-L-aspartate + H+ + NADPH => L-Aspartate 4-semialdehyde + NADP+ + Phosphate | cytosol | 1.2.1.11 | WP_026850712.1 | -
ASNNpp: L-asparaginase | L-Asparagine + H2O => L-Aspartate + Ammonium | periplasm | 3.5.1.38 | WP_075071384.1 | -
ASNN: L-asparaginase | L-Asparagine + H2O => L-Aspartate + Ammonium | cytosol | 3.5.1.38 | WP_026849407.1 or WP_026849605.1 or WP_075071384.1 | -
ASNS1: Asparagine synthase (glutamine-hydrolysing) | L-Aspartate + ATP + L-Glutamine + H2O => AMP + L-Asparagine + L-Glutamate + H+ + Diphosphate | cytosol | 6.3.5.4 | WP_026848678.1 or WP_053333973.1 | -
ASNS2: Asparagine synthetase | L-Aspartate + ATP + Ammonium => AMP + L-Asparagine + H+ + Diphosphate | cytosol | 6.3.1.1 | WP_075071384.1 | -
ASPT: L-aspartase | L-Aspartate => Fumarate + Ammonium | cytosol | 4.3.1.1 | WP_043580986.1 or WP_082821017.1 | -

Genes: WP_026850531.1, WP_082820966.1, WP_026850712.1, WP_026849407.1, WP_026849605.1, WP_075071384.1, WP_026848678.1, WP_053333973.1, WP_043580986.1, WP_082821017.1, WP_026848389.1, WP_026849016.1, WP_053334139.1, WP_053334254.1